Nicotinate and nicotinamide metabolism - Selenomonas sp. oral taxon 920
KEGG pathway selt00760
Organism: Selenomonas sp. oral taxon 920 (Prokaryotes > Bacteria > other Bacillota > Selenomonas)
Projected from a reference pathway through KEGG orthologs, so not all of it need apply to this organism.
Class: Metabolism > Metabolism of cofactors and vitamins

[Reactions]
  Nicotinate D-ribonucleotide <=> Deamino-NAD+. ATP + Nicotinate D-ribonucleotide <=> Diphosphate + Deamino-NAD+ (R03005, EC 2.7.7.18). Catalysed by nicotinate-nucleotide adenylyltransferase: BCS37_05495.
  Deamino-NAD+ => NAD+. ATP + Deamino-NAD+ + L-Glutamine + H2O <=> AMP + Diphosphate + NAD+ + L-Glutamate (R00257, EC 6.3.5.1). Catalysed by NAD+ synthase (glutamine-hydrolysing): BCS37_02760.
  Nicotinate D-ribonucleotide <=> Nicotinate. Nicotinate D-ribonucleotide + Diphosphate + ADP + Orthophosphate <=> Nicotinate + 5-Phospho-alpha-D-ribose 1-diphosphate + ATP + H2O + H+ (R01724, EC 6.3.4.21). Catalysed by nicotinate phosphoribosyltransferase: BCS37_07135.
  Nicotinate D-ribonucleotide => Nicotinate D-ribonucleoside. Nicotinate D-ribonucleotide + H2O <=> Nicotinate D-ribonucleoside + Orthophosphate (R03346, EC 3.1.3.5). Catalysed by 5'/3'-nucleotidase: BCS37_05770.
  Nicotinate D-ribonucleoside <=> Nicotinate. Nicotinate D-ribonucleoside + Orthophosphate <=> Nicotinate + alpha-D-Ribose 1-phosphate + H+ (R02295, EC 2.4.2.1). Catalysed by purine-nucleoside phosphorylase: BCS37_02690, BCS37_06795.
  Nicotinamide => Nicotinate. Nicotinamide + H2O <=> Nicotinate + Ammonia (R01268, EC 3.5.1.19). Catalysed by nicotinamidase/pyrazinamidase: BCS37_00215.
  Nicotinamide D-ribonucleotide <=> NAD+. ATP + Nicotinamide D-ribonucleotide <=> Diphosphate + NAD+ (R00137, EC 2.7.7.18). Catalysed by nicotinate-nucleotide adenylyltransferase: BCS37_05495.
  NAD+ => NADP+. ATP + NAD+ <=> ADP + NADP+ (R00104, EC 2.7.1.23). Catalysed by NAD+ kinase: BCS37_07005.
  NAD+ => Nicotinamide. NAD+ + Histone N6-acetyl-L-lysine + H2O <=> Nicotinamide + Histone-L-lysine + O-Acetyl-ADP-ribose + H+ (R10633, EC 2.3.1.286). Catalysed by NAD-dependent protein deacetylase/lipoamidase: BCS37_00720.
  NAD+ => Nicotinamide. NAD+ + Protein N6-acetyl-L-lysine + H2O <=> Nicotinamide + Protein lysine + O-Acetyl-ADP-ribose + H+ (R10634, EC 2.3.1.286). Catalysed by NAD-dependent protein deacetylase/lipoamidase: BCS37_00720.
  Nicotinamide D-ribonucleotide => Nicotinate D-ribonucleotide. Nicotinamide D-ribonucleotide + H2O <=> Nicotinate D-ribonucleotide + Ammonia (R02322, EC 3.5.1.42). Catalysed by nicotinamide-nucleotide amidase: BCS37_05110.
  Nicotinamide D-ribonucleotide => Nicotinamide-beta-riboside. Nicotinamide D-ribonucleotide + H2O <=> Nicotinamide-beta-riboside + Orthophosphate (R02323, EC 3.1.3.5). Catalysed by 5'/3'-nucleotidase: BCS37_05770.
  Nicotinamide-beta-riboside <=> Nicotinamide. Nicotinamide-beta-riboside + Orthophosphate <=> Nicotinamide + alpha-D-Ribose 1-phosphate (R02294, EC 2.4.2.1). Catalysed by purine-nucleoside phosphorylase: BCS37_02690, BCS37_06795.

[Compounds on the reference map, across all species]
NAD+; NADP+; Pyruvate; Succinate; L-Aspartate; Glycerone phosphate; Fumarate; Nicotinamide; Propanoate; Succinate semialdehyde; Nicotinate; 4-Aminobutanoate; Nicotinamide D-ribonucleotide; Nicotine; Deamino-NAD+; 2,3-Dimethylmaleate; 6-Hydroxynicotinate; (S)-6-Hydroxynicotine; 2,5-Dihydroxypyridine; Nicotinate D-ribonucleotide; 6-Hydroxypseudooxynicotine; Maleic acid; Maleamate; Methylitaconate; 1-Methylnicotinamide; 2-Methyleneglutarate; (R)-6-Hydroxynicotine; 2,6-Dihydroxypyridine; Nicotinamide-beta-riboside; 2,3,6-Trihydroxypyridine; (2R,3S)-2,3-Dimethylmalate; Quinolinate; 6-Oxo-1,4,5,6-tetrahydronicotinate; Nicotinurate; Iminoaspartate; Nicotinate D-ribonucleoside; N1-Methyl-2-pyridone-5-carboxamide; N1-Methyl-4-pyridone-5-carboxamide; 1-Methylpyrrolinium; 2,6-Dihydroxynicotinate; 2,6-Dihydroxypseudooxynicotine; 4-Methylaminobutyrate; 2,6-Dihydroxy-N-methylmyosmine; Blue pigment; 2-Formylglutarate; (R)-Nicotine; (S)-2-(Hydroxymethyl)glutarate; N-Formylmaleamic acid; 4-Oxo-1-(3-pyridyl)-1-butanone; 3-Succinoylpyridine; 6-Hydroxy-3-succinoylpyridine; Pseudooxynicotine; 3,3'-Bipyridine-2,2',5,5',6,6'-hexol; 5-(N-Methyl-4,5-dihydro-1H-pyrrol-2-yl)pyridin-2-ol; N-Methylmyosmine

[Related pathways]
  Citrate cycle (TCA cycle); Alanine, aspartate and glutamate metabolism; Tryptophan metabolism; Pyruvate metabolism; C5-Branched dibasic acid metabolism
